Pathway: Carbon fixation in photosynthetic organisms - Hyphomonas neptunium
KEGG pathway hne00710
Organism: Hyphomonas neptunium (Prokaryotes > Bacteria > Alphaproteobacteria > Hyphomonas)
Genes are placed on KEGG's reference pathway by orthology. The organism may not use every step.
Class: Metabolism > Energy metabolism

[CAM (Crassulacean acid metabolism), dark (module M00168, complete in this genome)]
Step 1: Phosphoenolpyruvate + CO2 => Oxaloacetate. Orthophosphate + Oxaloacetate <=> H2O + Phosphoenolpyruvate + CO2 (R00345, EC 4.1.1.31). Catalysed by phosphoenolpyruvate carboxylase: HNE_1122.
Step 2: Oxaloacetate => (S)-Malate. (S)-Malate + NAD+ <=> Oxaloacetate + NADH + H+ (R00342, EC 1.1.1.37). Catalysed by malate dehydrogenase: mdh (HNE_3218).

[CAM (Crassulacean acid metabolism), light (module M00169, complete in this genome)]
Step 1: (S)-Malate <=> Pyruvate + CO2. (S)-Malate + NADP+ <=> Pyruvate + CO2 + NADPH + H+ (R00216, EC 1.1.1.40). Catalysed by malate dehydrogenase (oxaloacetate-decarboxylating)(NADP+): maeB (HNE_0296).
Step 2: Pyruvate => Phosphoenolpyruvate. ATP + Pyruvate + Orthophosphate <=> AMP + Phosphoenolpyruvate + Diphosphate (R00206, EC 2.7.9.1). Catalysed by pyruvate, orthophosphate dikinase: ppdK (HNE_0686).

[Reductive pentose phosphate cycle (Calvin cycle) (module M00165, partly present)]
Step 1: CO2 + D-Ribulose 1,5-bisphosphate => 3-Phospho-D-glycerate. Reaction R00024. No gene is listed for this step.
Step 2: 3-Phospho-D-glycerate => 3-Phospho-D-glyceroyl phosphate. ATP + 3-Phospho-D-glycerate <=> ADP + 3-Phospho-D-glyceroyl phosphate (R01512, EC 2.7.2.3). Catalysed by phosphoglycerate kinase: pgk (HNE_3180).
Step 3: 3-Phospho-D-glyceroyl phosphate => D-Glyceraldehyde 3-phosphate. D-Glyceraldehyde 3-phosphate + Orthophosphate + NAD+ <=> 3-Phospho-D-glyceroyl phosphate + NADH + H+ (R01061, EC 1.2.1.12). Catalysed by glyceraldehyde 3-phosphate dehydrogenase (phosphorylating): gap (HNE_3179).
Step 4: D-Glyceraldehyde 3-phosphate <=> Glycerone phosphate (R01015, EC 5.3.1.1). Catalysed by triosephosphate isomerase (TIM): tpiA (HNE_1792).
Step 5: D-Glyceraldehyde 3-phosphate + Glycerone phosphate => D-Fructose 1,6-bisphosphate. D-Fructose 1,6-bisphosphate <=> Glycerone phosphate + D-Glyceraldehyde 3-phosphate (R01068, EC 4.1.2.13). Catalysed by fructose-bisphosphate aldolase, class I: fda (HNE_3181).
Step 6: D-Fructose 1,6-bisphosphate => D-Fructose 6-phosphate. D-Fructose 1,6-bisphosphate + H2O <=> D-Fructose 6-phosphate + Orthophosphate (R00762, EC 3.1.3.11). Catalysed by fructose-1,6-bisphosphatase II / sedoheptulose-1,7-bisphosphatase: glpX (HNE_2309).
Step 7: D-Fructose 6-phosphate + D-Glyceraldehyde 3-phosphate <=> D-Erythrose 4-phosphate + D-Xylulose 5-phosphate (R01067, EC 2.2.1.1). Catalysed by transketolase: tkt (HNE_3455).
Step 8: D-Erythrose 4-phosphate + Glycerone phosphate => Sedoheptulose 1,7-bisphosphate. Sedoheptulose 1,7-bisphosphate <=> Glycerone phosphate + D-Erythrose 4-phosphate (R01829, EC 4.1.2.13). Catalysed by fructose-bisphosphate aldolase, class I: fda.
Step 9: From the product of step 7: D-Erythrose 4-phosphate + D-Fructose 6-phosphate => Sedoheptulose 7-phosphate + D-Glyceraldehyde 3-phosphate. Sedoheptulose 7-phosphate + D-Glyceraldehyde 3-phosphate <=> D-Erythrose 4-phosphate + D-Fructose 6-phosphate (R08575, EC 2.2.1.2). Catalysed by transaldolase: HNE_3235.
Step 10: From the product of step 8: Sedoheptulose 1,7-bisphosphate => Sedoheptulose 7-phosphate. Sedoheptulose 1,7-bisphosphate + H2O <=> Sedoheptulose 7-phosphate + Orthophosphate (R01845, EC 3.1.3.11, 3.1.3.37). Catalysed by fructose-1,6-bisphosphatase II / sedoheptulose-1,7-bisphosphatase: glpX.
Step 11: Sedoheptulose 7-phosphate + D-Glyceraldehyde 3-phosphate <=> D-Ribose 5-phosphate + D-Xylulose 5-phosphate (R01641, EC 2.2.1.1). Catalysed by transketolase: tkt.
Step 12: D-Ribose 5-phosphate <=> D-Ribulose 5-phosphate (R01056, EC 5.3.1.6). Catalysed by ribose 5-phosphate isomerase A: rpiA (HNE_0706).
Step 13: From the product of step 11: D-Xylulose 5-phosphate => D-Ribulose 5-phosphate. D-Ribulose 5-phosphate <=> D-Xylulose 5-phosphate (R01529, EC 5.1.3.1). Catalysed by ribulose-phosphate 3-epimerase: rpe (HNE_3370).
Step 14: D-Ribulose 5-phosphate => D-Ribulose 1,5-bisphosphate. Reaction R01523. No gene is listed for this step.

[Further reactions]
  Oxaloacetate => Phosphoenolpyruvate. ATP + Oxaloacetate <=> ADP + Phosphoenolpyruvate + CO2 (R00341, EC 4.1.1.49). Catalysed by phosphoenolpyruvate carboxykinase (ATP): pckA (HNE_2705).

[Modules complete in this genome]
  CAM (Crassulacean acid metabolism), dark (M00168)
  CAM (Crassulacean acid metabolism), light (M00169)
